Clusters of the STRING functional association network
Organism: Cavia porcellus
Each line gives the genes, then the name.

LOC100728550, LOC100717370, LOC100721539, LOC100722834, LOC100724492, H0W2K1_CAVPO, LOC100722781, LOC100717149, LOC100721852, LOC106025624, LOC106026223, LOC100722325, ENSCPOP00000026326, LOC100724563, LOC100715037 -> Mixed, incl. Neurexophilin, and G-protein coupled receptor 183-like
LOC100728550, LOC100717370, H0W2K1_CAVPO, LOC100717149, LOC106025624, LOC106026223, LOC100722325 -> Mixed, incl. Neurexophilin, and Major urinary protein
LOC100721539, LOC100724492, ENSCPOP00000026326, LOC100724563, LOC100715037 -> Mixed, incl. G-protein coupled receptor 183-like, and Maestro heat-like repeat-containing protein
MITD1, TMEM121, LOC100728040, EVI5L, PGLYRP1 -> Mixed, incl. Ami_2, and MIT domain
LOC100722279, LOC101787140, LOC100715868, LOC100713908, LOC100735001, ENSCPOP00000021306, LOC100717533, LOC100712810, LOC100714462, CCDC180, ENSCPOP00000025512, LOC106027816, ENSCPOP00000029566, LOC100713350, LOC100716435 -> Olfactory receptor subfamily 6C-like, and Vitamin A transport
LOC101787140, LOC100735001, ENSCPOP00000021306, LOC100717533, LOC100712810, CCDC180, ENSCPOP00000025512, ENSCPOP00000029566, LOC100713350, LOC100716435 -> Vitamin A transport, and Olfactory receptor subfamily 6C-like
LOC101787140, ENSCPOP00000021306, LOC100712810, ENSCPOP00000025512, ENSCPOP00000029566 -> Mixed, incl. Ly49-like, N-terminal, and Maestro heat-like repeat-containing protein
SLC25A24, SLC2A12, SLAMF9, SLC2A6, FAM186B, Fam186a -> Mixed, incl. Plasmacytoid dendritic cell differentiation, and Sugar/inositol transporter
LOC100717355, H0VUS6_CAVPO, LOC100715325, H0WBS2_CAVPO, LOC100733018 -> Mixed, incl. Sperm head plasma membrane, and Maestro heat-like repeat-containing protein
LOC100714659, LOC100730000, LOC100733700, LOC100733916, LOC100732848 -> Mixed, incl. Lysine methyltransferase, and aminoacyl-tRNA metabolism involved in translational fidelity
LOC100725142, LOC100718185, H0VVN2_CAVPO, LOC100718144, LOC100716791, LOC100728769, LOC100734884, Cavporv1r649, GKN3P, H0W203_CAVPO, Cavporv1r658, LOC100730031, LOC101787307, LOC100714269, LOC100717903, LOC100717890, LOC100718464, LOC100713256, LOC100719959, Cavporv1r601, LOC100712811, Msantd7, ENSCPOP00000027915, ENSCPOP00000029995, LOC100731537, ENSCPOP00000032797 -> Mostly uncharacterized, incl. Pheromone response, and NAD glycohydrolase activity
LOC100725142, H0VVN2_CAVPO, LOC100718144, LOC100716791, LOC100728769, Cavporv1r649, H0W203_CAVPO, Cavporv1r658, LOC100730031, LOC100714269, LOC100713256, LOC100719959, Cavporv1r601, Msantd7, ENSCPOP00000029995, LOC100731537, ENSCPOP00000032797 -> Mixed, incl. Pheromone response, and NAD glycohydrolase activity
LOC100725142, H0VVN2_CAVPO, LOC100718144, Cavporv1r649, H0W203_CAVPO, LOC100730031, LOC100714269, LOC100713256, LOC100719959, ENSCPOP00000029995, LOC100731537 -> Mixed, incl. NAD glycohydrolase activity, and Pheromone response
LOC100725142, Cavporv1r649, LOC100719959, ENSCPOP00000029995, LOC100731537 -> Mixed, incl. Pheromone response, and SUMOylation of immune response proteins
GKN3P, LOC101787307, LOC100717890, LOC100712811, ENSCPOP00000027915 -> Stimulatory C-type lectin receptor signaling pathway, and Protein phosphatase inhibitor 2 (IPP-2)
C1orf35, MAMDC2, TAFA1, C6orf47, TMEM159, CACFD1, TAFA5, FAM163A -> Mixed, incl. Chemokine-like protein TAFA, and FAM163
ADGRF3, CAVIN4, CD164L2, LOC100725860, LOC100720113, MPZL3 -> Mixed, incl. CD164-related protein, and GPCR family 2, Ig-hepta-like receptor
TMEM185A, Tmem221, MANSC1, GPR107, GPR137C, GPR87, PACC1, GPR149, Nono, GPR137B, TAFA4, Serpina3k, SEC14L5, TMEM171, GPR108, OXGR1, HAPLN2, gpr109A, OR56B4, OR2T1, MRGPRD, HCAR1, Mug1, SCAMP2, GPR31, LOC100716028, SUCNR1, PAQR5, PHF24, LOC100713262, LOC100736001, TMEM45A, LYG1, LOC100735723, GPR33, GPR157, GPR141, LOC100735441, ENSCPOP00000029328, GPR155, HEBP1, NPBWR1, PAQR7, TMEM132E, GPR137, PAQR8 -> Mostly uncharacterized, incl. Formyl peptide receptors bind formyl peptides and many other ligands, and Integral membrane protein GPR137
TMEM185A, Tmem221, MANSC1, GPR107, GPR137C, GPR87, PACC1, GPR149, GPR137B, TAFA4, TMEM171, GPR108, OXGR1, gpr109A, OR56B4, OR2T1, MRGPRD, HCAR1, SCAMP2, GPR31, LOC100716028, SUCNR1, PAQR5, PHF24, LOC100713262, TMEM45A, GPR157, GPR141, ENSCPOP00000029328, GPR155, NPBWR1, PAQR7, TMEM132E, GPR137, PAQR8 -> Mostly uncharacterized, incl. Integral membrane protein GPR137, and AdipoR/Haemolysin-III-related
TMEM185A, GPR107, GPR137C, GPR149, GPR108, OXGR1, gpr109A, OR2T1, HCAR1, SCAMP2, GPR31, LOC100716028, SUCNR1, PAQR5, GPR157, NPBWR1, PAQR7, PAQR8 -> Mixed, incl. AdipoR/Haemolysin-III-related, and Hydroxycarboxylic acid-binding receptors
TMEM185A, GPR107, GPR137C, GPR149, OR2T1, GPR31, LOC100716028, PAQR5, GPR157, NPBWR1, PAQR7, PAQR8 -> Mixed, incl. AdipoR/Haemolysin-III-related, and GCR1-cAMP receptor
TMEM185A, GPR107, GPR137C, GPR149, GPR157 -> Mixed, incl. GCR1-cAMP receptor, and Multi-layer follicle stage
Tmem221, MANSC1, GPR87, PACC1, GPR137B, TMEM171, OR56B4, LOC100713262, TMEM45A, GPR141, ENSCPOP00000029328, GPR155, TMEM132E, GPR137 -> Mixed, incl. Integral membrane protein GPR137, and P2Y14 purinoceptor
Tmem221, MANSC1, PACC1, TMEM171, GPR141, ENSCPOP00000029328, TMEM132E, GPR137 -> Mixed, incl. Posterior lateral line development, and Seven cysteines, N-terminal
GPR87, GPR137B, OR56B4, LOC100713262, TMEM45A, GPR155 -> Mixed, incl. P2Y14 purinoceptor, and Transmembrane protein 45
Nono, Serpina3k, SEC14L5, HAPLN2, Mug1, LOC100736001, LYG1, LOC100735723, GPR33, LOC100735441, HEBP1 -> Mixed, incl. Formyl peptide receptors bind formyl peptides and many other ligands, and Glycoside hydrolase, family 23
Nono, Serpina3k, Mug1, GPR33, HEBP1 -> Mixed, incl. SOUL haem-binding protein, and p54nrb, RNA recognition motif 1
GALNTL5, OR2Y1, SPHKAP, H0WCQ3_CAVPO, RGS12, CCDC126 -> Mixed, incl. Domain of unknown function DUF4525, and A-kinase anchor 110kDa, C-terminal
Ccdc159, PIK3IP1, LRRC14B, H0VCM1_CAVPO, LOC100726571, LOC100719138, C3orf84, TMEM151A, AVPI1, LOC100719694, STMND1, Tmem151b, SAMD10 -> Mixed, incl. TMEM151 family, and Aveugle-like, SAM domain
PIK3IP1, LRRC14B, AVPI1, LOC100719694, SAMD10 -> Mixed, incl. Aveugle-like, SAM domain, and Arginine vasopressin-induced protein 1/transcriptional and immune response regulator
Ccdc159, H0VCM1_CAVPO, LOC100726571, C3orf84, STMND1 -> Mixed, incl. Domain of unknown function with conserved HDNR motif, and Stathmin family
ART5, AAGAB, MROH8, PFAS, EPCAM, ADGRF2, TEDC1, TEDC2, MLPH, TMEM269, LOC100719780, ZBTB33, THEMIS2, ENSCPOP00000027608, ENSCPOP00000029219, ENSCPOP00000029312, CCDC32, ENSCPOP00000032703 -> Mostly uncharacterized, incl. Rab effector MyRIP/Melanophilin, and Protein THEMIS
ART5, AAGAB, MROH8, EPCAM, ADGRF2, MLPH, TMEM269, LOC100719780, ZBTB33, THEMIS2, ENSCPOP00000029219, CCDC32, ENSCPOP00000032703 -> Mostly uncharacterized, incl. Rab effector MyRIP/Melanophilin, and Protein THEMIS
ART5, MROH8, ADGRF2, ENSCPOP00000029219, ENSCPOP00000032703 -> Mixed, incl. Peptidyl-arginine ADP-ribosylation, and Maestro heat-like repeat-containing protein
AGER, ABHD4, S100A9, RHOBTB3, S100A13, PNPLA2, M6PR, GABPB1, FGF16, PNPLA5, CAP11, TPD52L1, C1QTNF4, CIDEC, LOC100723758, Plin2, S100A16, PLIN1, LOC101787289, Tpd52l2, ENSCPOP00000025037, S100A14, LOC100735514, S100B, S100A1, ENSCPOP00000027053, ABHD5, STC1, S100Z, TPD52, GABPA, Ankrd24, ENSCPOP00000031164, PLIN5, RABEPK, PLIN3, ENSCPOP00000032999 -> Mixed, incl. S100/CaBP-9k-type, calcium binding, subdomain, and Perilipin
AAGAB, EPCAM, LOC100719780, ZBTB33, THEMIS2, CCDC32 -> Mixed, incl. Protein THEMIS, and Thyroglobulin type-1
AGER, ABHD4, S100A9, RHOBTB3, S100A13, PNPLA2, M6PR, FGF16, PNPLA5, CAP11, C1QTNF4, CIDEC, LOC100723758, Plin2, S100A16, PLIN1, LOC101787289, S100A14, LOC100735514, S100B, S100A1, ABHD5, STC1, S100Z, Ankrd24, ENSCPOP00000031164, PLIN5, RABEPK, PLIN3 -> Mixed, incl. S100/CaBP-9k-type, calcium binding, subdomain, and Perilipin
C3orf70, PTPDC1, MACO1, FAM133B, PRR19, DEDD2, LOC100719300, LOC100719374, GPER1, LEPROT, TMEM50B, LOC100715957, TMEM50A, LEPROTL1, LOC100719578, ENSCPOP00000033050 -> Mixed, incl. Late endosome to vacuole transport via multivesicular body sorting pathway, and Death effector domain-containing protein
C3orf70, MACO1, FAM133B, PRR19, DEDD2 -> Mixed, incl. Death effector domain-containing protein, and Neuronal signal transduction
ABHD4, RHOBTB3, PNPLA2, M6PR, PNPLA5, CIDEC, Plin2, PLIN1, ABHD5, ENSCPOP00000031164, PLIN5, RABEPK, PLIN3 -> Mixed, incl. Perilipin, and Patatin-like phospholipase domain-containing protein
